Pathway: T cell receptor signaling pathway - Macaca mulatta (rhesus monkey)
KEGG pathway mcc04660
Organism: Macaca mulatta (rhesus monkey) (Eukaryotes > Animals > Mammals > Primates)
The steps and any description are KEGG's general ones. This genome's genes are matched to them by orthology.
Class: Organismal Systems > Immune system

Activation of T lymphocytes is a key event for an efficient response of the immune system. It requires the involvement of the T-cell receptor (TCR) as well as costimulatory molecules such as CD28. Engagement of these receptors through the interaction with a foreign antigen associated with major histocompatibility complex molecules and CD28 counter-receptors B7.1/B7.2, respectively, results in a series of signaling cascades. These cascades comprise an array of protein-tyrosine kinases, phosphatases, GTP-binding proteins and adaptor proteins that regulate generic and specialised functions, leading to T-cell proliferation, cytokine production and differentiation into effector cells.

Interactions and regulation (reference wiring, genes placed by orthology)
* PTPRC activates LCK and FYN by dephosphorylation.
* FYN activates LCK and ZAP70 by phosphorylation.
* LCK activates ZAP70 by phosphorylation.
* ZAP70 binds CD247 and DLG1.
* ZAP70 activates MAPK12 group (MAPK12, MAPK11, MAPK14, MAPK13), LAT and LCP2 by phosphorylation.
* CD247 binds FYN (phosphorylation).
* DLG1 binds MAPK12 group.
* MAPK12 group indirectly activates NFATC2 group (NFATC2, NFATC1, NFATC3, NFAT5, NFATC4).
* NFATC2 group induces expression of IL2, IL4, IL5, IL10, IFNG, CSF2, TNF and CDK4.
* LAT binds GRAP2.
* GRAP2 binds LCP2.
* CD4/CD8A/CD8B binds LCK.
* CD3E binds FYN (phosphorylation).
* CBLB inhibits LCK and FYN by ubiquitination.
* CBLB inhibits ZAP70 by ubiquitination.
* NCK1/NCK2 binds LCP2.
* NCK1/NCK2 activates PAK1 group (PAK1, PAK2, PAK3, PAK4, PAK5, PAK6) by phosphorylation.
* GRB2 binds LAT.
* GRB2 activates SOS2/SOS1.
* SOS2/SOS1 activates RASGRP1.
* RASGRP1 activates HRAS/KRAS/NRAS.
* HRAS/KRAS/NRAS acts indirectly on FOS/JUN.
* HRAS/KRAS/NRAS activates RAF1.
* RAF1 activates MAP2K1/MAP2K2 by phosphorylation.
* MAP2K1/MAP2K2 activates MAPK1/MAPK3 by phosphorylation.
* MAPK1/MAPK3 activates FOS/JUN by phosphorylation.
* FOS/JUN induces expression of IL2, IL4, IL5, IL10, IFNG, CSF2, TNF and CDK4.
* ITK/TEC binds LCP2.
* ITK/TEC activates VAV1/VAV3/VAV2 and PLCG1 by phosphorylation.
* VAV1/VAV3/VAV2 binds LCP2.
* VAV1/VAV3/VAV2 activates CDC42/RHOA.
* PLCG1 binds LCP2 and LAT.
* PLCG1 is linked to PRKCQ and RASGRP1 via Diacylglycerol.
* PLCG1 activates D-myo-Inositol 1,4,5-trisphosphate.
* PRKCQ activates MAP3K7.
* PRKCQ activates CARD11 by phosphorylation.
* MAP3K7 activates IKBKB by phosphorylation.
* IKBKB phosphorylates NFKBIB/NFKBIA/NFKBIE.
* NFKBIB/NFKBIA/NFKBIE dissociates from NFKB1/RELA.
* NFKB1/RELA induces expression of IL2, IL4, IL5, IL10, IFNG, CSF2, TNF and CDK4.
* Calcium cation activates PPP3CB group (PPP3CB, PPP3CC, PPP3CA, PPP3R1, PPP3R2, CHP2, CHP1).
* PPP3CB group activates NFATC2 group by dephosphorylation.
* PTPN6/PTPN11 binds PDCD1 and CTLA4.
* PTPN6/PTPN11 inhibits ZAP70, CD247 and PIK3CA group (PIK3CA, PIK3CD, PIK3CB, PIK3R1, PIK3R3, PIK3R2) by dephosphorylation.
* PDCD1 activates PPP2CB group (PPP2CB, PPP2CA, PPP2R1B, PPP2R1A, PPP2R2D, PPP2R2B, PPP2R2C, PPP2R2A, PPP2R3B, PPP2R3C, PPP2R3A, PPP2R5D, PPP2R5E, PPP2R5A, PPP2R5C, PPP2R5B, 709587 [PPP2R3]).
* PPP2CB group inhibits AKT1/AKT2/AKT3 by dephosphorylation.
* AKT1/AKT2/AKT3 inhibits GSK3B by phosphorylation.
* AKT1/AKT2/AKT3 activates MAP3K8 by phosphorylation.
* MAP3K8 activates MAP3K14 by phosphorylation.
* MAP3K14 activates the complex of IKBKB + IKBKG + CHUK by phosphorylation.
* GSK3B inhibits NFATC2 group by phosphorylation.
* PIK3CA group is linked to AKT1/AKT2/AKT3 via Phosphatidylinositol-3,4,5-trisphosphate.
* PIK3CA group is linked to PDPK1 (relation type not given).
* PDPK1 activates AKT1/AKT2/AKT3 by phosphorylation.
* BCL10 binds MAP3K7.
* The complex of MALT1 + BCL10 + CARD11 activates IKBKG by ubiquitination.
* MAP2K7 activates MAP3K7 and MAPK10/MAPK8/MAPK9 by phosphorylation.
* MAPK10/MAPK8/MAPK9 activates FOS/JUN by phosphorylation.
* ICOS activates CD40LG and PIK3CA group.
* CD28 activates GRB2 and PIK3CA group.

Genes
* PIK3CA (709959): phosphatidylinositol 4,5-bisphosphate 3-kinase catalytic subunit alpha isoform [K00922; EC 2.7.1.153]
* PIK3CD (710552): phosphatidylinositol 4,5-bisphosphate 3-kinase catalytic subunit delta isoform isoform X1 [K00922; EC 2.7.1.153]
* PIK3CB (716098): phosphatidylinositol 4,5-bisphosphate 3-kinase catalytic subunit beta isoform isoform X1 [K00922; EC 2.7.1.153]
* PLCG1 (697069): 1-phosphatidylinositol 4,5-bisphosphate phosphodiesterase gamma-1 isoform X1 [K01116; EC 3.1.4.11]
* CDK4 (715650): cyclin-dependent kinase 4 [K02089; EC 2.7.11.22]
* NFKB1 (710324): nuclear factor NF-kappa-B p105 subunit [K02580]
* NFKBIB (694844): NF-kappa-B inhibitor beta [K02581]
* PIK3R1 (698996): phosphatidylinositol 3-kinase regulatory subunit alpha [K02649]
* PIK3R3 (707310): phosphatidylinositol 3-kinase regulatory subunit gamma [K02649]
* PIK3R2 (719367): phosphatidylinositol 3-kinase regulatory subunit beta [K02649]
* HRAS (698830): GTPase HRas [K02833]
* GSK3B (713114): glycogen synthase kinase-3 beta isoform X1 [K03083; EC 2.7.11.26]
* SOS2 (705601): son of sevenless homolog 2 [K03099]
* SOS1 (713777): son of sevenless homolog 1 isoform X1 [K03099]
* TNF (715467): tumor necrosis factor [K03156]
* CD40LG (574160): CD40 ligand [K03161]
* PPP2R1B (710387): serine/threonine-protein phosphatase 2A 65 kDa regulatory subunit A beta isoform isoform X1 [K03456]
* PPP2R1A (719929): serine/threonine-protein phosphatase 2A 65 kDa regulatory subunit A alpha isoform [K03456]
* PPP3CB (706955): serine/threonine-protein phosphatase 2B catalytic subunit beta isoform isoform X7 [K04348; EC 3.1.3.16]
* PPP3CC (708233): serine/threonine-protein phosphatase 2B catalytic subunit gamma isoform isoform X2 [K04348; EC 3.1.3.16]
* PPP3CA (709773): serine/threonine-protein phosphatase 2B catalytic subunit alpha isoform [K04348; EC 3.1.3.16]
* RASGRP1 (703838): RAS guanyl-releasing protein 1 isoform X3 [K04350]
* PPP2R2D (699520): serine/threonine-protein phosphatase 2A 55 kDa regulatory subunit B delta isoform isoform X1 [K04354]
* PPP2R2B (706988): serine/threonine-protein phosphatase 2A 55 kDa regulatory subunit B beta isoform isoform X1 [K04354]
* PPP2R2C (711023): protein phosphatase 2, regulatory subunit B, gamma [K04354]
* PPP2R2A (711920): serine/threonine-protein phosphatase 2A 55 kDa regulatory subunit B alpha isoform isoform X1 [K04354]
* GRB2 (702041): growth factor receptor-bound protein 2 [K04364]
* RAF1 (694725): RAF proto-oncogene serine/threonine-protein kinase [K04366; EC 2.7.11.1]
* MAP2K1 (710415): dual specificity mitogen-activated protein kinase kinase 1 [K04368; EC 2.7.12.2]
* MAP2K2 (721821): dual specificity mitogen-activated protein kinase kinase 2 isoform X1 [K04369; EC 2.7.12.2]
* MAPK1 (698569): mitogen-activated protein kinase 1 [K04371; EC 2.7.11.24]
* MAPK3 (708938): mitogen-activated protein kinase 3 isoform X1 [K04371; EC 2.7.11.24]
* FOS (702077): proto-oncogene c-Fos [K04379]
* PPP2CB (695118): serine/threonine-protein phosphatase 2A catalytic subunit beta isoform [K04382; EC 3.1.3.16]
* PPP2CA (710326): serine/threonine-protein phosphatase 2A catalytic subunit alpha isoform isoform X1 [K04382; EC 3.1.3.16]
* CDC42 (707637): cell division control protein 42 homolog [K04393]
* PAK1 (698585): serine/threonine-protein kinase PAK 1 isoform X5 [K04409; EC 2.7.11.1]
* PAK2 (710314): serine/threonine-protein kinase PAK 2 [K04410; EC 2.7.11.1]
* MAP3K8 (696936): mitogen-activated protein kinase kinase kinase 8 isoform X1 [K04415; EC 2.7.11.25]
* MAP3K7 (703101): mitogen-activated protein kinase kinase kinase 7 isoform X1 [K04427; EC 2.7.11.25]
* MAP2K7 (710077): dual specificity mitogen-activated protein kinase kinase 7 isoform X1 [K04431; EC 2.7.12.2]
* MAPK10 (699736): mitogen-activated protein kinase 10 isoform 1 [K04440; EC 2.7.11.24]
* MAPK8 (711115): mitogen-activated protein kinase 8 isoform X1 [K04440; EC 2.7.11.24]
* MAPK9 (715782): mitogen-activated protein kinase 9 isoform X2 [K04440; EC 2.7.11.24]
* MAPK12 (715745): mitogen-activated protein kinase 12 isoform X1 [K04441; EC 2.7.11.24]
* MAPK11 (715794): mitogen-activated protein kinase 11 [K04441; EC 2.7.11.24]
* MAPK14 (718976): mitogen-activated protein kinase 14 isoform X1 [K04441; EC 2.7.11.24]
* MAPK13 (719085): mitogen-activated protein kinase 13 isoform X1 [K04441; EC 2.7.11.24]
* NFATC1 (698089): nuclear factor of activated T-cells, cytoplasmic 1 isoform X2 [K04446]
* NFATC3 (702390): nuclear factor of activated T-cells, cytoplasmic 3 isoform X2 [K04446, K17333]
* NFAT5 (705518): nuclear factor of activated T-cells 5, tonicity-responsive [K04446]
* NFATC2 (710601): nuclear factor of activated T-cells, cytoplasmic 2 isoform X1 [K04446, K17332]
* NFATC4 (714785): nuclear factor of activated T-cells, cytoplasmic 4 isoform X2 [K04446]
* JUN (716452): transcription factor AP-1 [K04448]
* AKT1 (697747): RAC-alpha serine/threonine-protein kinase [K04456; EC 2.7.11.1]
* AKT2 (700591): RAC-beta serine/threonine-protein kinase [K04456; EC 2.7.11.1]
* AKT3 (714717): RAC-gamma serine/threonine-protein kinase [K04456; EC 2.7.11.1]
* MAP3K14 (716258): mitogen-activated protein kinase kinase kinase 14 [K04466; EC 2.7.11.25]
* CHUK (709511): inhibitor of nuclear factor kappa-B kinase subunit alpha isoform X3 [K04467; EC 2.7.11.10]
* RHOA (706455): transforming protein RhoA [K04513]
* IFNG (574282): interferon gamma precursor [K04687]
* NFKBIA (695335): NF-kappa-B inhibitor alpha [K04734]
* RELA (715919): transcription factor p65 isoform X1 [K04735]
* CSF2 (574371): granulocyte-macrophage colony-stimulating factor precursor [K05427]
* IL5 (710622): interleukin-5 precursor [K05428]
* IL2 (708017): interleukin-2 precursor [K05429]
* IL4 (574281): interleukin-4 precursor [K05430]
* IL10 (694931): interleukin-10 precursor [K05443]
* PTPN6 (714374): tyrosine-protein phosphatase non-receptor type 6 isoform X1 [K05697; EC 3.1.3.48]
* FYN (574214): tyrosine-protein kinase Fyn isoform X1 [K05703; EC 2.7.10.2]
* VAV1 (100424246): proto-oncogene vav isoform X1 [K05730]
* VAV3 (694685): guanine nucleotide exchange factor VAV3 isoform X2 [K05730]
* VAV2 (713227): guanine nucleotide exchange factor VAV2 [K05730]
* PAK3 (706217): serine/threonine-protein kinase PAK 3 isoform X1 [K05733; EC 2.7.11.1]
* PAK4 (696676): serine/threonine-protein kinase PAK 4 isoform X1 [K05734; EC 2.7.11.1]
* PAK6 (701589): serine/threonine-protein kinase PAK 6 [K05735; EC 2.7.11.1]
* PAK5 (719458): serine/threonine-protein kinase PAK 7 [K05736; EC 2.7.11.1]
* LCK (717704): tyrosine-protein kinase Lck isoform X1 [K05856; EC 2.7.10.2]
* NFKBIE (702498): LOW QUALITY PROTEIN: NF-kappa-B inhibitor epsilon [K05872]
* PPP3R1 (100428682): calcineurin subunit B type 1 isoform X3 [K06268]
* PPP3R2 (574258): calcineurin subunit B type 2 [K06268]
* CHP2 (701087): calcineurin-like EF hand protein 2 [K06268]
* CHP1 (705482): calcineurin-like EF hand protein 1 [K06268]
* PDPK1 (697523): 3-phosphoinositide-dependent protein kinase 1 isoform X2 [K06276; EC 2.7.11.1]
* CD3D (699582): T-cell surface glycoprotein CD3 delta chain isoform X1 [K06450]
* CD3E (699467): T-cell surface glycoprotein CD3 epsilon chain isoform X1 [K06451]
* CD3G (705270): T-cell surface glycoprotein CD3 gamma chain precursor [K06452]
* CD247 (697814): T-cell surface glycoprotein CD3 zeta chain precursor [K06453]
* CD4 (713807): T-cell surface glycoprotein CD4 precursor [K06454]
* CD8A (698329): T-cell surface glycoprotein CD8 alpha chain [K06458]
* CD8B (699409): T-cell surface glycoprotein CD8 beta chain isoform X1 [K06459]
* CD28 (705313): T-cell-specific surface glycoprotein CD28 precursor [K06470]
* PTPRC (712657): receptor-type tyrosine-protein phosphatase C isoform X1 [K06478; EC 3.1.3.48]
* CTLA4 (705673): cytotoxic T-lymphocyte-associated protein 4 [K06538]
* ICOS (705788): inducible T-cell co-stimulator [K06713]
* PDCD1 (100135775): programmed cell death protein 1 [K06744]
* IKBKB (704683): inhibitor of nuclear factor kappa-B kinase subunit beta [K07209; EC 2.7.11.10]
* IKBKG (701237): NF-kappa-B essential modulator isoform X1 [K07210]
* PTPN11 (712044): tyrosine-protein phosphatase non-receptor type 11 [K07293; EC 3.1.3.48]
* ZAP70 (707555): tyrosine-protein kinase ZAP-70 isoform X1 [K07360; EC 2.7.10.2]
* LCP2 (700374): lymphocyte cytosolic protein 2 [K07361]
* LAT (704656): linker for activation of T-cells family member 1 isoform X2 [K07362]
* ITK (715471): tyrosine-protein kinase ITK/TSK [K07363; EC 2.7.10.2]
* TEC (705357): tyrosine-protein kinase Tec [K07364; EC 2.7.10.2]
* NCK1 (716807): cytoplasmic protein NCK1 [K07365]
* GRAP2 (704410): GRB2-related adaptor protein 2 [K07366]
* CARD11 (714728): caspase recruitment domain-containing protein 11 isoform X1 [K07367]
* BCL10 (714869): B-cell lymphoma/leukemia 10 [K07368]
* MALT1 (696354): mucosa-associated lymphoid tissue lymphoma translocation protein 1 isoform X1 [K07369; EC 3.4.22.-]
* KRAS (707977): GTPase KRas [K07827]
* NRAS (709089): GTPase NRas [K07828]
* 710149: T cell receptor alpha chain V region [K10784]
* 696306: T-cell receptor beta chain V region [K10785]
* 697904: T-cell receptor beta chain V region [K10785]
* 698785: T-cell receptor beta chain V region [K10785]
* 703029: T-cell receptor beta chain V region [K10785]
* PPP2R3B (114669841): LOW QUALITY PROTEIN: serine/threonine-protein phosphatase 2A regulatory subunit B'' subunit beta [K11583]
* PPP2R3C (694616): serine/threonine-protein phosphatase 2A regulatory subunit B'' subunit gamma isoform X1 [K11583]
* 709587: serine/threonine-protein phosphatase 2A regulatory subunit B'' subunit beta [K11583]
* PPP2R3A (717078): serine/threonine-protein phosphatase 2A regulatory subunit B'' subunit alpha [K11583]
* PPP2R5D (699163): serine/threonine-protein phosphatase 2A 56 kDa regulatory subunit delta isoform isoform X1 [K11584]
* PPP2R5E (708583): serine/threonine-protein phosphatase 2A 56 kDa regulatory subunit epsilon isoform [K11584]
* PPP2R5A (716313): serine/threonine-protein phosphatase 2A 56 kDa regulatory subunit alpha isoform [K11584]
* PPP2R5C (718894): serine/threonine-protein phosphatase 2A 56 kDa regulatory subunit gamma isoform isoform X9 [K11584]
* PPP2R5B (722026): serine/threonine-protein phosphatase 2A 56 kDa regulatory subunit beta isoform [K11584]
* DLG1 (709572): disks large homolog 1 [K12076]
* PRKCQ (722559): protein kinase C theta type [K18052; EC 2.7.11.13]
* NCK2 (713287): cytoplasmic protein NCK2 isoform X2 [K19862]
* CBLB (703879): E3 ubiquitin-protein ligase CBL-B isoform X1 [K22517; EC 2.3.2.27]
